Lipid metabolism > glycerolipid metabolism > phosphatidylethanolamine biosynthesis > CDP-ethanolamine pathway > ethanolamine kinase
Manihot esculenta, MapMan bin assignment (MapMan store resource 540)

Identifier: 5.2.4.1.2
Parent bin: Lipid metabolism > glycerolipid metabolism > phosphatidylethanolamine biosynthesis > CDP-ethanolamine pathway

Genes assigned to this bin (1):
- LOC110618239 (probable ethanolamine kinase)
